Pathway: Integrated stress response (ISR) signaling pathway - Thermococcus sibiricus
KEGG pathway tsi04156
Organism: Thermococcus sibiricus (Prokaryotes > Archaea > Methanobacteriota > Thermococcus)
Projected from a reference pathway through KEGG orthologs, so not all of it need apply to this organism.
Class: Cellular Processes > Cell growth and death

## Genes
TSIB_0575: translation initiation factor 2 subunit 1 [K03237]
TSIB_1533: translation initiation factor 2 subunit 2 [K03238]
TSIB_0720: translation initiation factor 2 subunit 3 [K03242]
TSIB_0488: translation initiation factor eIF-2B subunit delta [K03680]
